UDP-alpha-D-glucuronate biosynthesis in Mangrovactinospora gilvigrisea

Class: Nucleotide-sugar biosynthesis. Proteins placed by automatic annotation (unreviewed entries).

Sub-pathway: UDP-alpha-D-glucuronate from UDP-alpha-D-glucose
Step 1 of 1: UDP-glucose 6-dehydrogenase (EC 1.1.1.22). Genes: BIV57_04965 (A0A1J7BIZ3)
  UDP-alpha-D-glucose + 2 NAD(+) + H2O = UDP-alpha-D-glucuronate + 2 NADH + 3 H(+) [RHEA:23596]
